Organism: Cryobacterium suzukii. Proteins placed by automatic annotation (unreviewed entries).

Sub-pathway: D-alanine from L-alanine
Step 1 of 1: alanine racemase (EC 5.1.1.1). Genes: alr (E3T39_09525, A0A4R9AF11)
  L-alanine = D-alanine [RHEA:20249]

Pathway: D-alanine biosynthesis (amino-acid biosynthesis) in Cryobacterium suzukii.
